Carotenoid biosynthesis - Candidatus Planktophila dulcis
KEGG pathway plak00906
Organism: Candidatus Planktophila dulcis (Prokaryotes > Bacteria > Actinomycetota > Planktophila)
Genes are placed on KEGG's reference pathway by orthology. The organism may not use every step.
Class: Metabolism > Metabolism of terpenoids and polyketides

Lycopene biosynthesis, geranylgeranyl-PP => lycopene (module M00097, complete in this genome)
(1) Geranylgeranyl diphosphate => Prephytoene diphosphate. 2 Geranylgeranyl diphosphate <=> Diphosphate + Prephytoene diphosphate (R02065, EC 2.5.1.32). Catalysed by 15-cis-phytoene synthase: A1s21155_02650.
(2) Prephytoene diphosphate => 15-cis-Phytoene. Prephytoene diphosphate <=> Diphosphate + 15-cis-Phytoene (R04218, EC 2.5.1.32). Catalysed by 15-cis-phytoene synthase: A1s21155_02650.
(3) 15-cis-Phytoene => 15,9'-dicis-Phytofluene. Reaction R09653. No gene is listed for this step.
(4) 15,9'-dicis-Phytofluene => 9,15,9'-tricis-zeta-Carotene. Reaction R09654. No gene is listed for this step.
(5) 9,15,9'-tricis-zeta-Carotene => 9,9'-dicis-zeta-Carotene. Reaction R09655. No gene is listed for this step.
(6) 9,9'-dicis-zeta-Carotene => 7,9,9'-tricis-Neurosporene. Reaction R09656. No gene is listed for this step.
(7) 7,9,9'-tricis-Neurosporene => 7,9,7',9'-tetracis-Lycopene. Reaction R09658. No gene is listed for this step.
(8) 7,9,7',9'-tetracis-Lycopene => Lycopene. Reaction R07512. No gene is listed for this step.
(9) From the product of step 2: 15-cis-Phytoene => all-trans-Phytofluene. 15-cis-Phytoene + Acceptor <=> all-trans-Phytofluene + Reduced acceptor (R09692, EC 1.3.99.28, 1.3.99.29, 1.3.99.31). Catalysed by phytoene desaturase: A1s21155_02655.
(10) all-trans-Phytofluene => all-trans-zeta-Carotene. all-trans-Phytofluene + Acceptor <=> all-trans-zeta-Carotene + Reduced acceptor (R04787, EC 1.3.99.28, 1.3.99.29, 1.3.99.31). Catalysed by phytoene desaturase: A1s21155_02655.
(11) all-trans-zeta-Carotene => all-trans-Neurosporene. all-trans-zeta-Carotene + Reduced acceptor + Oxygen <=> all-trans-Neurosporene + 2 H2O + Acceptor (R04798, EC 1.3.99.26, 1.3.99.28, 1.3.99.31). Catalysed by phytoene desaturase: A1s21155_02655.
(12) all-trans-Neurosporene => Lycopene. all-trans-Neurosporene + Reduced acceptor + Oxygen <=> Lycopene + Acceptor + 2 H2O (R04800, EC 1.3.99.26, 1.3.99.31). Catalysed by phytoene desaturase: A1s21155_02655.

Further reactions
Prephytoene diphosphate => 15-cis-Phytoene. Prephytoene diphosphate <=> all-trans-Phytoene + Diphosphate (R07270, EC 2.5.1.32). Catalysed by 15-cis-phytoene synthase: A1s21155_02650.

Modules complete in this genome
Lycopene biosynthesis, geranylgeranyl-PP => lycopene (M00097)
